MapMan bin: cell > division;signalling > MAP kinases;minor CHO metabolism > callose;protein > postranslational modification
Species: Chlamydomonas reinhardtii
Database: MapMan bin assignment (MapMan 3, JGI v5.5)
Parent bin: cell > division;signalling > MAP kinases;minor CHO metabolism > callose;protein

Genes assigned to this bin (1):
- CHLRE_07g353000v5 (uncharacterized protein)
